CRISPR-Cas system in Sulfuriferula AH1

Genome GCF_002162035.1 (Betaproteobacteria); 6 of 46 orthologous groups present.

- Cas3, CRISPR-Cas type I system-associated endonuclease/helicase Cas3 (COG1203): CAP31_RS12665 (WP_087447867.1, 923 aa)
- Cas1, CRISPR-Cas system-associated integrase Cas1 (COG1518): CAP31_RS12625 (WP_087447859.1, 306 aa)
- Cas5, CRISPR/Cas system-associated protein Cas5, RAMP superfamily (COG1688): CAP31_RS12645 (WP_087447863.1, 254 aa)
- Cas6e, CRISPR-Cas system endoribonuclease Cas6e, RAMP superfamily (COG5934): CAP31_RS12650 (WP_087447864.1, 356 aa)
- Cas8e, CRISPR-Cas system type I-E effector complex large subunit Cas8e (COG5942): CAP31_RS12660 (WP_157662751.1, 561 aa)
- Cse2gr11, CRISPR-Cas system type I-E effector complex small subunit Cse2 (COG5949): CAP31_RS12655 (WP_087447865.1, 169 aa)
Not found in this genome: Csm5 (COG1332), Cmr4 (COG1336), Csm3 (COG1337), Cas2 (COG1343), Cas10 (COG1353), Cmr1 (COG1367), Csm2 (COG1421), Cas4 (COG1468), Csx1 (COG1517), Csm4 (COG1567), Cas6 (COG1583), Cmr6 (COG1604), Cmr3 (COG1769), Cas7 (COG1857), Cas3 (COG2254), Cmr5 (COG3337), Csa3 (COG3415), Cas9 (COG3513), Cas7 (COG3649), Csm6 (COG4006), Cas4 (COG4343), Cas6a (COG5551), Cas10d (COG5930), Cas12a (COG5931), Cas3f (COG5932), Cas5f (COG5933), Cas6f (COG5935), Cas7f (COG5936), Cas8a4 (COG5937), Cas8b1 (COG5938), Cas8b2 (COG5939), Cas8b3 (COG5940), Cas8c (COG5941), Cas8f (COG5943), Cas8g1 (COG5944), Csb1gr7 (COG5945), Csb5gr5 (COG5946), Csc1gr5 (COG5947), Csc2gr7 (COG5948), Csx10gr5 (COG5950)
